Menaquinone biosynthesis in Brevibacillus brevis NBRC 100599

Class: Quinol/quinone metabolism. Proteins placed by automatic annotation (unreviewed entries).

Sub-pathway: menaquinol from 1,4-dihydroxy-2-naphthoate
Step 2 of 2: demethylmenaquinone methyltransferase (EC 2.1.1.163). Genes: menG (BBR47_24630, C0ZCD1)
  a 2-demethylmenaquinol + S-adenosyl-L-methionine = a menaquinol + S-adenosyl-L-homocysteine + H(+) [RHEA:42640]

Not placed at a step:
Member: o-succinylbenzoate synthase (EC 4.2.1.113). Genes: menC (BBR47_41280, C0ZHI1), menC (BBR47_03570, C0ZIW6)
  (1R,6R)-6-hydroxy-2-succinyl-cyclohexa-2,4-diene-1-carboxylate = 2-succinylbenzoate + H2O [RHEA:10196]
Member: futalosine hydrolase (EC 3.2.2.26). Genes: mqnB (BBR47_09530, C0Z5X3)
  futalosine + H2O = dehypoxanthine futalosine + hypoxanthine [RHEA:25904]
Member: aminodeoxyfutalosine synthase (EC 2.5.1.120). Genes: mqnE (BBR47_47720, C0ZKS2)
  3-[(1-carboxyvinyl)-oxy]benzoate + S-adenosyl-L-methionine + H2O = 6-amino-6-deoxyfutalosine + hydrogencarbonate + L-methionine + H(+) [RHEA:33075]
Member: cyclic dehypoxanthinyl futalosine synthase (EC 1.21.98.1). Genes: mqnC (BBR47_16020, C0Z9A9)
  dehypoxanthine futalosine + S-adenosyl-L-methionine = cyclic dehypoxanthinylfutalosinate + 5'-deoxyadenosine + L-methionine + H(+) [RHEA:33083]
Member: 5,8-dihydroxy-2-naphthoate synthase (EC 4.1.99.29). Genes: mqnD (BBR47_09540, C0Z5X4)
  cyclic dehypoxanthinylfutalosinate = 1,4-dihydroxy-6-naphthoate + dihydroxyacetone [RHEA:33087]
Member: chorismate dehydratase (EC 4.2.1.151). Genes: mqnA (BBR47_24660, C0ZCD4)
  chorismate = 3-[(1-carboxyvinyl)-oxy]benzoate + H2O [RHEA:40051]
